Organism: Azomonas agilis. Proteins placed by automatic annotation (unreviewed entries).

Sub-pathway: precorrin-2 from uroporphyrinogen III
Step 1 of 1: uroporphyrinogen-III C-methyltransferase (EC 2.1.1.107); precorrin-2 dehydrogenase (EC 1.3.1.76); sirohydrochlorin ferrochelatase (EC 4.99.1.4). Genes: cysG (LX59_01310, A0A562IY88)
  uroporphyrinogen III + 2 S-adenosyl-L-methionine = precorrin-2 + 2 S-adenosyl-L-homocysteine + H(+) [RHEA:32459]
  precorrin-2 + NAD(+) = sirohydrochlorin + NADH + 2 H(+) [RHEA:15613]
  siroheme + 2 H(+) = sirohydrochlorin + Fe(2+) [RHEA:24360]

Sub-pathway: cob(II)yrinate a,c-diamide from precorrin-2 (aerobic route)
Step 9 of 10: hydrogenobyrinic acid a,c-diamide synthase (glutamine-hydrolyzing) (EC 6.3.5.9). Genes: cobB (LX59_02981, A0A562HYQ4)
  hydrogenobyrinate + 2 L-glutamine + 2 ATP + 2 H2O = hydrogenobyrinate a,c-diamide + 2 L-glutamate + 2 ADP + 2 phosphate + 2 H(+) [RHEA:12544]

Sub-pathway: adenosylcobalamin from cob(II)yrinate a,c-diamide
Step 2 of 7: corrinoid adenosyltransferase (EC 2.5.1.17). Genes: LX59_01474 (A0A562IZH5)
  2 cob(II)alamin + reduced [electron-transfer flavoprotein] + 2 ATP = 2 adenosylcob(III)alamin + 2 triphosphate + oxidized [electron-transfer flavoprotein] + 3 H(+) [RHEA:28671]
  2 cob(II)yrinate a,c diamide + reduced [electron-transfer flavoprotein] + 2 ATP = 2 adenosylcob(III)yrinate a,c-diamide + 2 triphosphate + oxidized [electron-transfer flavoprotein] + 3 H(+) [RHEA:11528]
Step 5 of 7: adenosylcobinamide-phosphate guanylyltransferase (EC 2.7.7.62); adenosylcobinamide kinase (EC 2.7.1.156). Genes: LX59_02986 (A0A562HZ28)
  adenosylcob(III)inamide phosphate + GTP + H(+) = adenosylcob(III)inamide-GDP + diphosphate [RHEA:22712]
  adenosylcob(III)inamide + ATP = adenosylcob(III)inamide phosphate + ADP + H(+) [RHEA:15769]
  adenosylcob(III)inamide + GTP = adenosylcob(III)inamide phosphate + GDP + H(+) [RHEA:15765]
Step 7 of 7: adenosylcobinamide-GDP ribazoletransferase (EC 2.7.8.26). Genes: cobS (LX59_02989, A0A562HZV6)
  alpha-ribazole 5'-phosphate + adenosylcob(III)inamide-GDP = adenosylcob(III)alamin 5'-phosphate + GMP + H(+) [RHEA:23560]
  alpha-ribazole + adenosylcob(III)inamide-GDP = adenosylcob(III)alamin + GMP + H(+) [RHEA:16049]

Not placed at a step:
Member: threonine-phosphate decarboxylase (EC 4.1.1.81). Genes: LX59_02984 (A0A562HYS8)
  O-phospho-L-threonine + H(+) = (R)-1-aminopropan-2-yl phosphate + CO2 [RHEA:11492]
Other members. Genes: cobD (LX59_02983, A0A562HYR2), cobQ (LX59_02985, A0A562HYV2)

Pathway: adenosylcobalamin biosynthesis (cofactor biosynthesis) in Azomonas agilis.
